Alanine and Aspartate Metabolism in Andreprevotia lacus DSM 23236
Subsystem of EMBL GEMs Andreprevotia lacus DSM 23236, a genome-scale metabolic model of Andreprevotia lacus DSM 23236. It holds 8 reactions and 10 genes.
The model file names no subsystems; reactions are grouped by the subsystem or pathway that their identifiers have in BiGG, VMH, KEGG or MetaCyc, so a group may be only a fragment of its pathway.

1. Alanine racemase (ALAR), EC 5.1.1.1
   L-Alanine <=> D-Alanine  (cytosol)
   Genes: WP_084089165.1

2. D-Amino acid dehydrogenase (DAAD), EC 1.4.99.1
   D-Alanine + Flavin adenine dinucleotide oxidized + H2O => Flavin adenine dinucleotide reduced + Ammonium + Pyruvate  (cytosol)
   Genes: WP_084091224.1

3. L-alanine transaminase (ALATA_L), EC 2.6.1.2
   2-Oxoglutarate + L-Alanine <=> L-Glutamate + Pyruvate  (cytosol)
   Genes: WP_084090985.1 or WP_084093018.1

4. Aspartate transaminase (ASPTA), EC 2.6.1.1
   2-Oxoglutarate + L-Aspartate <=> L-Glutamate + Oxaloacetate  (cytosol)
   Genes: WP_084090791.1 or WP_084090955.1 or WP_084090985.1 or WP_084091111.1 or WP_084093018.1

5. Aspartate semialdehyde dehydrogenase  irreversible (ASADi), EC 1.2.1.11
   4-Phospho-L-aspartate + H+ + Nicotinamide adenine dinucleotide phosphate - reduced => L-Aspartate 4-semialdehyde + Nicotinamide adenine dinucleotide phosphate + Phosphate  (cytosol)
   Genes: WP_084091258.1

6. L-asparaginase (ASNN), EC 3.5.1.38
   L-Asparagine + H2O => L-Aspartate + Ammonium  (cytosol)
   Genes: WP_084092010.1

7. L-aspartate oxidase (ASPO1), EC 1.4.3.2
   L-Aspartate + H2O + O2 => Hydrogen peroxide + Ammonium + Oxaloacetate  (cytosol)
   Genes: WP_084090750.1

8. L-asparaginase (ASNNpp), EC 3.5.1.38
   L-Asparagine + H2O => L-Aspartate + Ammonium  (periplasm)
   Genes: WP_084092010.1